UMP biosynthesis via salvage pathway in Cribrihabitans marinus

Class: Pyrimidine metabolism. Proteins placed by automatic annotation (unreviewed entries).

Sub-pathway: UMP from uracil
Step 1 of 1: uracil phosphoribosyltransferase (EC 2.4.2.9). Genes: upp (SAMN05444007_106184, A0A1H7AWZ8)
  UMP + diphosphate = 5-phospho-alpha-D-ribose 1-diphosphate + uracil [RHEA:13017]
